Pathway: Valine, leucine and isoleucine biosynthesis - Georgenia sp. TF02-10
KEGG pathway gew00290
Organism: Georgenia sp. TF02-10 (Prokaryotes > Bacteria > Actinomycetota > Georgenia)
Projected from a reference pathway through KEGG orthologs, so not all of it need apply to this organism.
Only part of this genome's gene assignments is listed here.
Class: Metabolism > Amino acid metabolism

[Valine/isoleucine biosynthesis, pyruvate => valine / 2-oxobutanoate => isoleucine (module M00019, complete in this genome)]
Step 1: Pyruvate => (S)-2-Acetolactate. (S)-2-Acetolactate + CO2 <=> 2 Pyruvate (R00226, EC 2.2.1.6). Catalysed by acetolactate synthase I/III small subunit: ilvN (MF406_13125).
Step 2: (S)-2-Acetolactate <=> 3-Hydroxy-3-methyl-2-oxobutanoic acid (R05071, EC 1.1.1.86). Catalysed by ketol-acid reductoisomerase: ilvC (MF406_13120).
Step 3: 3-Hydroxy-3-methyl-2-oxobutanoic acid <=> (R)-2,3-Dihydroxy-3-methylbutanoate. (R)-2,3-Dihydroxy-3-methylbutanoate + NADP+ <=> 3-Hydroxy-3-methyl-2-oxobutanoic acid + NADPH + H+ (R04440, EC 1.1.1.86). Catalysed by ketol-acid reductoisomerase: ilvC.
Alternative to steps 2-3: (S)-2-Acetolactate => (R)-2,3-Dihydroxy-3-methylbutanoate. (R)-2,3-Dihydroxy-3-methylbutanoate + NADP+ <=> (S)-2-Acetolactate + NADPH + H+ (R04439, EC 1.1.1.86). Catalysed by ketol-acid reductoisomerase: ilvC.
Step 4: (R)-2,3-Dihydroxy-3-methylbutanoate => 3-Methyl-2-oxobutanoic acid. (R)-2,3-Dihydroxy-3-methylbutanoate <=> 3-Methyl-2-oxobutanoic acid + H2O (R04441, EC 4.2.1.9). Catalysed by dihydroxy-acid dehydratase: ilvD (MF406_13140).
Step 5: 3-Methyl-2-oxobutanoic acid => L-Valine. L-Valine + 2-Oxoglutarate <=> 3-Methyl-2-oxobutanoic acid + L-Glutamate (R01214, EC 2.6.1.42). Catalysed by branched-chain amino acid aminotransferase: MF406_13110.
Step 6: New starting compound: 2-Oxobutanoate => (S)-2-Aceto-2-hydroxybutanoate. Pyruvate + 2-Oxobutanoate <=> (S)-2-Aceto-2-hydroxybutanoate + CO2 (R08648, EC 2.2.1.6). Catalysed by acetolactate synthase I/III small subunit: ilvN.
Step 7: (S)-2-Aceto-2-hydroxybutanoate <=> (R)-3-Hydroxy-3-methyl-2-oxopentanoate (R05069, EC 1.1.1.86). Catalysed by ketol-acid reductoisomerase: ilvC.
Step 8: (R)-3-Hydroxy-3-methyl-2-oxopentanoate <=> (R)-2,3-Dihydroxy-3-methylpentanoate. (R)-2,3-Dihydroxy-3-methylpentanoate + NADP+ <=> (R)-3-Hydroxy-3-methyl-2-oxopentanoate + NADPH + H+ (R05068, EC 1.1.1.86). Catalysed by ketol-acid reductoisomerase: ilvC.
Step 9: (R)-2,3-Dihydroxy-3-methylpentanoate => (S)-3-Methyl-2-oxopentanoic acid. (R)-2,3-Dihydroxy-3-methylpentanoate <=> (S)-3-Methyl-2-oxopentanoic acid + H2O (R05070, EC 4.2.1.9). Catalysed by dihydroxy-acid dehydratase: ilvD.
Step 10: (S)-3-Methyl-2-oxopentanoic acid => L-Isoleucine. L-Isoleucine + 2-Oxoglutarate <=> (S)-3-Methyl-2-oxopentanoic acid + L-Glutamate (R02199, EC 2.6.1.42). Catalysed by branched-chain amino acid aminotransferase: MF406_13110.

[Leucine biosynthesis, 2-oxoisovalerate => 2-oxoisocaproate (module M00432, complete in this genome)]
Step 1: 3-Methyl-2-oxobutanoic acid + Acetyl-CoA => alpha-Isopropylmalate. alpha-Isopropylmalate + CoA <=> Acetyl-CoA + 3-Methyl-2-oxobutanoic acid + H2O (R01213, EC 2.3.3.13). Catalysed by 2-isopropylmalate synthase: leuA (MF406_11090), cimA (MF406_13105).
Step 2: alpha-Isopropylmalate <=> (2R,3S)-3-Isopropylmalate. alpha-Isopropylmalate <=> 2-Isopropylmaleate + H2O (R03968, EC 4.2.1.33). Catalysed by 3-isopropylmalate/(R)-2-methylmalate dehydratase large subunit: leuC (MF406_12965); 3-isopropylmalate/(R)-2-methylmalate dehydratase small subunit: leuD (MF406_12960). Then: (2R,3S)-3-Isopropylmalate <=> 2-Isopropylmaleate + H2O (R04001, EC 4.2.1.33). Catalysed by 3-isopropylmalate/(R)-2-methylmalate dehydratase large subunit: leuC; 3-isopropylmalate/(R)-2-methylmalate dehydratase small subunit: leuD.
Step 3: (2R,3S)-3-Isopropylmalate => 4-Methyl-2-oxopentanoate. Reaction R04426 then R01652.

[Further reactions]
L-Threonine => 2-Oxobutanoate. L-Threonine <=> 2-Oxobutanoate + Ammonia (R00996, EC 4.3.1.19). Catalysed by threonine dehydratase: ilvA (MF406_04985).
(R)-2-Methylmalate => 2-Methylmaleate. (R)-2-Methylmalate <=> 2-Methylmaleate + H2O (R03896, EC 4.2.1.35). Catalysed by 3-isopropylmalate/(R)-2-methylmalate dehydratase large subunit: leuC; 3-isopropylmalate/(R)-2-methylmalate dehydratase small subunit: leuD.
2-Methylmaleate => D-erythro-3-Methylmalate. 2-Methylmaleate + H2O <=> D-erythro-3-Methylmalate (R03898, EC 4.2.1.35). Catalysed by 3-isopropylmalate/(R)-2-methylmalate dehydratase large subunit: leuC; 3-isopropylmalate/(R)-2-methylmalate dehydratase small subunit: leuD.
L-Leucine <=> 4-Methyl-2-oxopentanoate. L-Leucine + 2-Oxoglutarate <=> 4-Methyl-2-oxopentanoate + L-Glutamate (R01090, EC 2.6.1.42). Catalysed by branched-chain amino acid aminotransferase: MF406_13110.

[Modules complete in this genome]
Valine/isoleucine biosynthesis, pyruvate => valine / 2-oxobutanoate => isoleucine (M00019)
Isoleucine biosynthesis, threonine => 2-oxobutanoate => isoleucine (M00570)
Leucine biosynthesis, 2-oxoisovalerate => 2-oxoisocaproate (M00432)
